L-arginine biosynthesis in Maribacter cobaltidurans

Class: Amino-acid biosynthesis. Proteins placed by automatic annotation (unreviewed entries).

Sub-pathway: N(2)-acetyl-L-ornithine from L-glutamate
Step 2 of 4: acetylglutamate kinase (EC 2.7.2.8). Genes: argB (CJ263_10495, A0A223V5B3)
  N-acetyl-L-glutamate + ATP = N-acetyl-L-glutamyl 5-phosphate + ADP [RHEA:14629]
Step 3 of 4: N-acetyl-gamma-glutamyl-phosphate reductase (EC 1.2.1.38). Genes: argC (CJ263_10530, A0A223V5C8)
  N-acetyl-L-glutamate 5-semialdehyde + phosphate + NADP(+) = N-acetyl-L-glutamyl 5-phosphate + NADPH + H(+) [RHEA:21588]

Sub-pathway: carbamoyl phosphate from bicarbonate
Step 1 of 1: carbamoyl-phosphate synthase (glutamine-hydrolyzing) (EC 6.3.5.5). Genes: carA (CJ263_03470, A0A223V1Q5)
  hydrogencarbonate + L-glutamine + 2 ATP + H2O = carbamoyl phosphate + L-glutamate + 2 ADP + phosphate + 2 H(+) [RHEA:18633]
  L-glutamine + H2O = L-glutamate + NH4(+) [RHEA:15889]

Sub-pathway: L-arginine from L-ornithine and carbamoyl phosphate
Step 3 of 3: argininosuccinate lyase (EC 4.3.2.1). Genes: argH (CJ263_10480, A0A223V5L9)
  2-(N(omega)-L-arginino)succinate = fumarate + L-arginine [RHEA:24020]

Not placed at a step:
Member: N-succinylornithine carbamoyltransferase (EC 2.1.3.11). Genes: argF' (CJ263_10505, A0A223V5M6)
  N(2)-succinyl-L-ornithine + carbamoyl phosphate = N(2)-succinyl-L-citrulline + phosphate + H(+) [RHEA:25884]
Other members. Genes: argG (CJ263_10535, A0A223V5N0)
